Pyridoxine 5'-phosphate biosynthesis in Pantoea vagans

Class: Cofactor biosynthesis. Proteins placed by automatic annotation (unreviewed entries).

Sub-pathway: pyridoxine 5'-phosphate from D-erythrose 4-phosphate
Step 1 of 5: erythrose-4-phosphate dehydrogenase (EC 1.2.1.72). Genes: gapA (LK04_02870, A0A0U3T023)
  D-erythrose 4-phosphate + NAD(+) + H2O = 4-phospho-D-erythronate + NADH + 2 H(+) [RHEA:12056]
Step 2 of 5: 4-phosphoerythronate dehydrogenase (EC 1.1.1.290). Genes: pdxB (LK04_05335, A0A0U3TGN9)
  4-phospho-D-erythronate + NAD(+) = (R)-3-hydroxy-2-oxo-4-phosphooxybutanoate + NADH + H(+) [RHEA:18829]
Step 3 of 5: phosphoserine transaminase (EC 2.6.1.52). Genes: serC (LK04_12065, A0A0U3U9I3)
  O-phospho-L-serine + 2-oxoglutarate = 3-phosphooxypyruvate + L-glutamate [RHEA:14329]
  4-(phosphooxy)-L-threonine + 2-oxoglutarate = (R)-3-hydroxy-2-oxo-4-phosphooxybutanoate + L-glutamate [RHEA:16573]
Step 4 of 5: 4-hydroxythreonine-4-phosphate dehydrogenase (EC 1.1.1.262). Genes: pdxA (LK04_15525, A0A0U3UVN3)
  4-(phosphooxy)-L-threonine + NAD(+) = 3-amino-2-oxopropyl phosphate + CO2 + NADH [RHEA:32275]
Step 5 of 5: pyridoxine 5'-phosphate synthase (EC 2.6.99.2). Genes: pdxJ (LK04_04035, A0A0U3T9C8)
  3-amino-2-oxopropyl phosphate + 1-deoxy-D-xylulose 5-phosphate = pyridoxine 5'-phosphate + phosphate + 2 H2O + H(+) [RHEA:15265]
